Organism: Thalassovita mangrovi. Proteins placed by automatic annotation (unreviewed entries).

Member: fructose-bisphosphate aldolase (EC 4.1.2.13). Genes: GR167_17315 (A0A6L8LVC0)
  beta-D-fructose 1,6-bisphosphate = D-glyceraldehyde 3-phosphate + dihydroxyacetone phosphate [RHEA:14729]

Pathway: Calvin cycle (carbohydrate biosynthesis) in Thalassovita mangrovi.
